One subsystem of EMBL GEMs Halomonas daqiaonensis CGMCC 1 9150, a genome-scale metabolic model of Halomonas daqiaonensis CGMCC 1 9150: 41 reactions and 58 genes.
The model file names no subsystems; reactions are grouped by the subsystem or pathway that their identifiers have in BiGG, VMH, KEGG or MetaCyc, so a group may be only a fragment of its pathway.

reaction | equation | compartment | EC | gene rule | PMID
2 Phosphoglycolate transport inout via proton symport | H+ [extracellular space] + 2-Phosphoglycolate [extracellular space] <-> 2-Phosphoglycolate [cytosol] + H+ [cytosol] | several | - | - | -
4-hydroxy-L-threonine transport | 4-Hydroxy-L-threonine [extracellular space] <-> 4-Hydroxy-L-threonine [periplasm] | several | - | WP_089711919.1 | -
Adenosine transport in via proton symport | Adenosine [extracellular space] + H+ [extracellular space] -> Adenosine [cytosol] + H+ [cytosol] | several | - | WP_089715306.1 | -
Cadminum transport out via antiport | Cadmium [cytosol] + H+ [extracellular space] + Potassium [extracellular space] -> H+ [cytosol] + Potassium [cytosol] + Cadmium [extracellular space] | several | - | - | -
Choline transport via ABC system | ATP [cytosol] + H2O [cytosol] + Choline [extracellular space] -> ADP [cytosol] + Choline [cytosol] + H+ [cytosol] + Phosphate [cytosol] | several | - | WP_089709531.1 and WP_089709533.1 and WP_089709852.1 and WP_089709853.1 | -
Citrate transport in via Ni complex | Citrate [extracellular space] + H+ [extracellular space] + Nickel [extracellular space] -> Citrate [cytosol] + H+ [cytosol] + Nickel [cytosol] | several | - | - | -
Cobalt (Co+2) transport via diffusion (extracellular to cytoplasm) | Co2+ [cytosol] <-> Co2+ [extracellular space] | several | - | WP_089715218.1 | -
Copper export via ATPase | ATP [cytosol] + Cu2+ [cytosol] + H2O [cytosol] -> ADP [cytosol] + H+ [cytosol] + Phosphate [cytosol] + Cu2+ [extracellular space] | several | 3.6.3.4 | WP_089710856.1 | -
L cystine transport via ABC system | ATP [cytosol] + H2O [cytosol] + L-Cystathionine [extracellular space] -> ADP [cytosol] + L-Cystathionine [cytosol] + H+ [cytosol] + Phosphate [cytosol] | several | - | - | -
Cytidine transport in via proton symport | Cytidine [extracellular space] + H+ [extracellular space] -> Cytidine [cytosol] + H+ [cytosol] | several | - | WP_089715306.1 | -
D-alanine transport via proton symport | D-Alanine [extracellular space] + H+ [extracellular space] <-> D-Alanine [cytosol] + H+ [cytosol] | several | - | WP_089709757.1 or WP_089714093.1 | -
D-serine transport via proton symport | H+ [extracellular space] + D-Serine [extracellular space] <-> H+ [cytosol] + D-Serine [cytosol] | several | - | WP_089709757.1 | -
Iron (II) transport via ABC system | ATP [cytosol] + H2O [cytosol] + Fe2+ [extracellular space] -> ADP [cytosol] + Fe2+ [cytosol] + H+ [cytosol] + Phosphate [cytosol] | several | - | WP_089714856.1 | -
D-fructose transport via PEP:Pyr PTS | Phosphoenolpyruvate [cytosol] + D-Fructose [extracellular space] -> D-Fructose 1-phosphate [cytosol] + Pyruvate [cytosol] | several | - | WP_089710469.1 or (WP_089711659.1 and WP_089711663.1) | -
L-glutamine transport via ABC system | ATP [cytosol] + H2O [cytosol] + L-Glutamine [extracellular space] -> ADP [cytosol] + L-Glutamine [cytosol] + H+ [cytosol] + Phosphate [cytosol] | several | 3.6.3.21 | WP_089712460.1 and WP_089712461.1 and WP_089715891.1 | -
L-glutamate transport via ABC system | ATP [cytosol] + H2O [cytosol] + L-Glutamate [extracellular space] -> ADP [cytosol] + L-Glutamate [cytosol] + H+ [cytosol] + Phosphate [cytosol] | several | 3.6.3.21 | WP_089714039.1 and WP_089714041.1 | -
Glycine transport via ABC system | ATP [cytosol] + H2O [cytosol] + Glycine [periplasm] -> ADP [cytosol] + Glycine [cytosol] + H+ [cytosol] + Phosphate [cytosol] | several | - | WP_089710970.1 and WP_089710972.1 and WP_089711212.1 and WP_089711214.1 | -
Glycine betaine transport via ABC system | ATP [cytosol] + H2O [cytosol] + Glycine betaine [extracellular space] -> ADP [cytosol] + Glycine betaine [cytosol] + H+ [cytosol] + Phosphate [cytosol] | several | - | (WP_089715443.1 and WP_089715445.1 and WP_089715470.1) or (WP_089709531.1 and WP_089709533.1 and WP_089709852.1 and WP_089709853.1) | -
Glycine betaine transport via proton symport, reversible | Glycine betaine [extracellular space] + H+ [extracellular space] <-> Glycine betaine [cytosol] + H+ [cytosol] | several | - | WP_089710870.1 or WP_089714323.1 | -
Hexadecanoate transport via proton symport | H+ [periplasm] + Hexadecanoate (n-C16:0) [periplasm] -> H+ [cytosol] + Hexadecanoate (n-C16:0) [cytosol] | several | - | WP_089710267.1 | -
L histidine reversible transport via proton symport | H+ [extracellular space] + L-Histidine [extracellular space] <-> H+ [cytosol] + L-Histidine [cytosol] | several | - | WP_089710835.1 | -
Potassium transport via uniport (facilitated diffusion) | Potassium [extracellular space] -> Potassium [cytosol] | several | - | WP_089711978.1 | -
L lysine transport out via proton antiport reversible | L-Lysine [cytosol] + H+ [extracellular space] -> H+ [cytosol] + L-Lysine [extracellular space] | several | - | WP_089714894.1 | -
L-methionine transport via ABC system | ATP [cytosol] + H2O [cytosol] + L-Methionine [extracellular space] -> ADP [cytosol] + H+ [cytosol] + L-Methionine [cytosol] + Phosphate [cytosol] | several | - | WP_089710012.1 and WP_089710014.1 and WP_089710337.1 | -
Magnesium transport in/out via permease (no H+) | Magnesium [extracellular space] -> Magnesium [cytosol] | several | - | WP_089712492.1 or WP_089713306.1 or WP_089715218.1 | -
Manganese transport via ABC system | ATP [cytosol] + H2O [cytosol] + Mn2+ [extracellular space] -> ADP [cytosol] + H+ [cytosol] + Mn2+ [cytosol] + Phosphate [cytosol] | several | 3.6.3.35 | WP_089710373.1 and WP_089710375.1 and WP_089710376.1 and WP_089710377.1 | -
NADH: quinone oxidoreductas, NQR-type | 4 H+ [cytosol] + Sodium [cytosol] + NADH [cytosol] + Ubiquinone-8 [cytosol] -> NAD+ [cytosol] + Ubiquinol-8 [cytosol] + 3 H+ [periplasm] + Sodium [periplasm] | several | - | WP_089710284.1 and WP_089710286.1 and WP_089710288.1 and WP_089710290.1 and WP_089710292.1 and WP_089710355.1 | -
Sodium proton antiporter (H:NA is 2) | Sodium [cytosol] + 2 H+ [extracellular space] -> 2 H+ [cytosol] + Sodium [extracellular space] | several | - | WP_089713128.1 | -
Ammonia ireversible transport (periplasm) | H+ [periplasm] + Ammonium [periplasm] -> H+ [cytosol] + Ammonium [cytosol] | several | - | WP_089713894.1 | -
Octadecanoate transport via proton symport | H+ [periplasm] + Octadecanoate (n-C18:0) [periplasm] -> H+ [cytosol] + Octadecanoate (n-C18:0) [cytosol] | several | - | WP_089711370.1 | -
Octadecenoate transport via proton symport | H+ [periplasm] + Octadecenoate (n-C18:1) [periplasm] -> H+ [cytosol] + Octadecenoate (n-C18:1) [cytosol] | several | - | WP_089711370.1 | -
Phosphate transport via ABC system | ATP [cytosol] + H2O [cytosol] + Phosphate [extracellular space] -> ADP [cytosol] + H+ [cytosol] + 2 Phosphate [cytosol] | several | 3.6.3.27 | WP_089711572.1 | -
L-proline transport via ABC system | ATP [cytosol] + H2O [cytosol] + L-Proline [extracellular space] -> ADP [cytosol] + H+ [cytosol] + Phosphate [cytosol] + L-Proline [cytosol] | several | - | WP_089715443.1 and WP_089715445.1 and WP_089715470.1 | -
Sulfate transport in via proton symport | H+ [extracellular space] + Sulfate [extracellular space] -> H+ [cytosol] + Sulfate [cytosol] | several | - | WP_089711749.1 or WP_089711837.1 | -
Sulfur diffusion | Sulfur [extracellular space] <-> Sulfur [cytosol] | several | - | none (spontaneous) | -
Sulfate transport via ABC system | ATP [cytosol] + H2O [cytosol] + Sulfate [extracellular space] -> ADP [cytosol] + H+ [cytosol] + Phosphate [cytosol] + Sulfate [cytosol] | several | 3.6.3.25 | WP_089711837.1 | -
Tartrate/succinate antiporter | Succinate [cytosol] + L-tartrate [extracellular space] <-> L-tartrate [cytosol] + Succinate [extracellular space] | several | - | WP_089714114.1 | -
Thymidine transport in via proton symport | H+ [extracellular space] + Thymidine [extracellular space] -> H+ [cytosol] + Thymidine [cytosol] | several | - | WP_089715306.1 | -
Thiosulfate transport via ABC system | ATP [cytosol] + H2O [cytosol] + Thiosulfate [extracellular space] -> ADP [cytosol] + H+ [cytosol] + Phosphate [cytosol] + Thiosulfate [cytosol] | several | 3.6.3.25 | WP_089711837.1 | -
Uracil transport in via proton symport | H+ [extracellular space] + Uracil [extracellular space] -> H+ [cytosol] + Uracil [cytosol] | several | - | WP_089710333.1 or WP_089711931.1 | -
Xanthine transport in via proton symport | H+ [extracellular space] + Xanthine [extracellular space] -> H+ [cytosol] + Xanthine [cytosol] | several | - | WP_089711508.1 or WP_089712351.1 | -

Genes: WP_089711919.1, WP_089715306.1, WP_089709531.1, WP_089709533.1, WP_089709852.1, WP_089709853.1, WP_089715218.1, WP_089710856.1, WP_089709757.1, WP_089714093.1, WP_089714856.1, WP_089710469.1, WP_089711659.1, WP_089711663.1, WP_089712460.1, WP_089712461.1, WP_089715891.1, WP_089714039.1, WP_089714041.1, WP_089710970.1, WP_089710972.1, WP_089711212.1, WP_089711214.1, WP_089715443.1, WP_089715445.1, WP_089715470.1, WP_089710870.1, WP_089714323.1, WP_089710267.1, WP_089710835.1, WP_089711978.1, WP_089714894.1, WP_089710012.1, WP_089710014.1, WP_089710337.1, WP_089712492.1, WP_089713306.1, WP_089710373.1, WP_089710375.1, WP_089710376.1, WP_089710377.1, WP_089710284.1, WP_089710286.1, WP_089710288.1, WP_089710290.1, WP_089710292.1, WP_089710355.1, WP_089713128.1, WP_089713894.1, WP_089711370.1, WP_089711572.1, WP_089711749.1, WP_089711837.1, WP_089714114.1, WP_089710333.1, WP_089711931.1, WP_089711508.1, WP_089712351.1

Subsystem: Transport